NADH dehydrogenase in Haloterrigena turkmenica DSM 5511

Genome GCF_000025325.1 (Euryarchaeota); 12 of 15 orthologous groups present.

- NuoB, NADH:ubiquinone oxidoreductase 20 kD subunit (chain B) or related Fe-S oxidoreductase (COG0377; EC 7.1.1.2): HTUR_RS05520 (WP_012942315.1, 235 aa)
  a ubiquinone + NADH + 5 H(+)(in) = a ubiquinol + NAD(+) + 4 H(+)(out)
- NuoD, NADH:ubiquinone oxidoreductase 49 kD subunit (chain D) (COG0649; EC 7.1.1.2): HTUR_RS05515 (WP_012942314.1, 552 aa), HTUR_RS15675 (WP_012944305.1, 561 aa)
  a ubiquinone + NADH + 5 H(+)(in) = a ubiquinol + NAD(+) + 4 H(+)(out)
- NuoK, NADH:ubiquinone oxidoreductase subunit 11 or 4L (chain K) (COG0713; EC 7.1.1.2): HTUR_RS05490 (WP_008896377.1, 101 aa)
  a ubiquinone + NADH + 5 H(+)(in) = a ubiquinol + NAD(+) + 4 H(+)(out)
- NuoA, NADH:ubiquinone oxidoreductase subunit 3 (chain A) (COG0838; EC 7.1.1.2): HTUR_RS05525 (WP_008896384.1, 137 aa)
  a ubiquinone + NADH + 5 H(+)(in) = a ubiquinol + NAD(+) + 4 H(+)(out)
- NuoJ, NADH:ubiquinone oxidoreductase subunit 6 (chain J) (COG0839; EC 7.1.1.2): HTUR_RS05500 (WP_012942312.1, 91 aa)
  a ubiquinone + NADH + 5 H(+)(in) = a ubiquinol + NAD(+) + 4 H(+)(out)
- NuoC, NADH:ubiquinone oxidoreductase 27 kD subunit (chain C) (COG0852; EC 7.1.1.2): HTUR_RS05515 (WP_012942314.1, 552 aa), HTUR_RS15675 (WP_012944305.1, 561 aa)
  a ubiquinone + NADH + 5 H(+)(in) = a ubiquinol + NAD(+) + 4 H(+)(out)
- NuoH, NADH:ubiquinone oxidoreductase subunit 1 (chain H) (COG1005; EC 7.1.1.2): HTUR_RS05510 (WP_012942313.1, 364 aa)
  a ubiquinone + NADH + 5 H(+)(in) = a ubiquinol + NAD(+) + 4 H(+)(out)
- NuoN, NADH:ubiquinone oxidoreductase subunit 2 (chain N) (COG1007; EC 7.1.1.2): HTUR_RS05475 (WP_012942308.1, 511 aa)
  a ubiquinone + NADH + 5 H(+)(in) = a ubiquinol + NAD(+) + 4 H(+)(out)
- NuoM, NADH:ubiquinone oxidoreductase subunit 4 (chain M) (COG1008; EC 7.1.1.2): HTUR_RS05480 (WP_012942309.1, 509 aa)
  a ubiquinone + NADH + 5 H(+)(in) = a ubiquinol + NAD(+) + 4 H(+)(out)
- NuoL, Membrane H+-translocase/NADH:ubiquinone oxidoreductase subunit 5 (chain L)/Multisubunit Na+/H+ antiporter, MnhA subunit (COG1009; EC 7.1.1.2): HTUR_RS01460 (WP_012941525.1, 499 aa), HTUR_RS05485 (WP_012942310.1, 681 aa), HTUR_RS13365 (WP_012943855.1, 786 aa), HTUR_RS24295 (WP_012946022.1, 651 aa)
  a ubiquinone + NADH + 5 H(+)(in) = a ubiquinol + NAD(+) + 4 H(+)(out)
- NuoI, Formate hydrogenlyase subunit 6/NADH:ubiquinone oxidoreductase 23 kD subunit (chain I) (COG1143; EC 7.1.1.2): HTUR_RS00945 (WP_012941422.1, 107 aa), HTUR_RS05505 (WP_008896380.1, 153 aa)
  a ubiquinone + NADH + 5 H(+)(in) = a ubiquinol + NAD(+) + 4 H(+)(out)
- NuoF, NADH:ubiquinone oxidoreductase, NADH-binding 51 kD subunit (chain F) (COG1894; EC 7.1.1.2): HTUR_RS05130 (WP_049941615.1, 542 aa), HTUR_RS20220 (WP_187291493.1, 382 aa), HTUR_RS20395 (WP_012945228.1, 507 aa), HTUR_RS23025 (WP_012945762.1, 507 aa)
  a ubiquinone + NADH + 5 H(+)(in) = a ubiquinol + NAD(+) + 4 H(+)(out)
Not found in this genome: NuoG (COG1034), NuoE (COG1905), NDUFA12 (COG3761)
